Tetrahydrofolate interconversion in Polyangium fumosum

Class: One-carbon metabolism. Proteins placed by automatic annotation (unreviewed entries).

Member: glycine hydroxymethyltransferase (EC 2.1.2.1). Genes: glyA (E8A74_15880, A0A4U1JE55)
  (6R)-5,10-methylene-5,6,7,8-tetrahydrofolate + glycine + H2O = (6S)-5,6,7,8-tetrahydrofolate + L-serine [RHEA:15481]
Member: formate--tetrahydrofolate ligase (EC 6.3.4.3). Genes: fhs (E8A74_33215, A0A4U1J1C3)
  (6S)-5,6,7,8-tetrahydrofolate + formate + ATP = (6R)-10-formyltetrahydrofolate + ADP + phosphate [RHEA:20221]
Member: methylenetetrahydrofolate dehydrogenase (NADP(+)) (EC 1.5.1.5); methenyltetrahydrofolate cyclohydrolase (EC 3.5.4.9). Genes: folD (E8A74_15375, A0A4U1JDA3)
  (6R)-5,10-methylene-5,6,7,8-tetrahydrofolate + NADP(+) = (6R)-5,10-methenyltetrahydrofolate + NADPH [RHEA:22812]
  (6R)-5,10-methenyltetrahydrofolate + H2O = (6R)-10-formyltetrahydrofolate + H(+) [RHEA:23700]
Other members. Genes: E8A74_23135 (A0A4U1JBC5)
